# ABC transporters - Thermococcus sp. 2319x1
KEGG pathway thv02010
Organism: Thermococcus sp. 2319x1 (Prokaryotes > Archaea > Methanobacteriota > Thermococcus)
Projected from a reference pathway through KEGG orthologs, so not all of it need apply to this organism.
Class: Environmental Information Processing > Membrane transport

Interactions and regulation (reference wiring, genes placed by orthology):
* Molybdate/Tungstate is linked to the complex of ADU37_CDS00800 [wtpC] + ADU37_CDS00790 [wtpB] + ADU37_CDS00780 [wtpA] (relation type not given).
* Thiamine is linked to the complex of ADU37_CDS02920 [thiQ] + ADU37_CDS02910 [thiP] + ADU37_CDS02930 [thiB] (relation type not given).
* Fe3+ is linked to the complex of ADU37_CDS01590 [afuC] + ADU37_CDS01610 [afuB] + ADU37_CDS01620 [afuA] (relation type not given).
* Ciprofloxacin/Norfloxacin/Moxifloxacin is linked to the complex of ADU37_CDS05410 [fluoroquinolone transport system ATP-binding protein] + ADU37_CDS05420 [fluoroquinolone transport system permease protein] + ADU37_CDS05430 [fluoroquinolone transport system permease protein] (relation type not given).
* Maltose/Maltodextrin is linked to ADU37_CDS02870 [msmX]/ADU37_CDS18930 [msmX] (relation type not given).
* Betaine/Choline/L-Proline is linked to the complex of ADU37_CDS20150 [opuA] + ADU37_CDS20130 [opuBD]/ADU37_CDS20140 [opuBD] + ADU37_CDS20120 [opuC]/ADU37_CDS20160 [opuC] (relation type not given).
* Galactose oligosaccharide/Cyclomaltodextrin/Maltodextrin is linked to the complex of ADU37_CDS02870 [msmX]/ADU37_CDS18930 [msmX] + ADU37_CDS18950 [ganQ] + ADU37_CDS18960 [ganP] + ADU37_CDS18970 [cycB] (relation type not given).
* Melibiose/Raffinose/Isomaltotriose is linked to ADU37_CDS02870 [msmX]/ADU37_CDS18930 [msmX] (relation type not given).
* Mannitol/D-Sorbitol is linked to ADU37_CDS02870 [msmX]/ADU37_CDS18930 [msmX] (relation type not given).
* Sucrose/Maltose/alpha,alpha-Trehalose is linked to ADU37_CDS02870 [msmX]/ADU37_CDS18930 [msmX] (relation type not given).
* Cellobiose is linked to ADU37_CDS02870 [msmX]/ADU37_CDS18930 [msmX] (relation type not given).
* alpha-1,5-L-Arabinobiose/alpha-1,5-L-Arabinotriose/alpha-1,5-L-Arabinotetraose is linked to ADU37_CDS02870 [msmX]/ADU37_CDS18930 [msmX] (relation type not given).
* Chitobiose is linked to ADU37_CDS02870 [msmX]/ADU37_CDS18930 [msmX] (relation type not given).
* D-Glucose/D-Mannose is linked to ADU37_CDS02870 [msmX]/ADU37_CDS18930 [msmX] (relation type not given).
* Adenosine/Inosine/Uridine is linked to the complex of ADU37_CDS01090 [bmpA] + ADU37_CDS01060 [nupC] + ADU37_CDS01080 [nupA] + ADU37_CDS01070 [nupB] (relation type not given).
* Cobalt ion is linked to the complex of ADU37_CDS05660 [cbiQ] + ADU37_CDS05680 [cbiM] + ADU37_CDS05650 [cbiO] + ADU37_CDS05670 [cbiN] (relation type not given).
* Nickel is linked to the complex of ADU37_CDS05660 [cbiQ] + ADU37_CDS05680 [cbiM] + ADU37_CDS05650 [cbiO] (relation type not given).
* Biotin is linked to ADU37_CDS11470 [bioY] (relation type not given).
* Biotin is linked to the complex of ADU37_CDS11500 [ecfT] + ADU37_CDS16450 [ecfA1] + ADU37_CDS11470 [bioY] + ADU37_CDS11490 [ecfA2] (relation type not given).

Genes:
* ADU37_CDS00780: Tungstate ABC transporter, periplasmic substrate-binding protein WtpA [K15495]
* ADU37_CDS00790: Tungstate ABC transporter, permease protein WtpB [K15496]
* ADU37_CDS00800: ABC-type transport system ATP-binding protein (most probable trehalose/maltose and derivatives) [K15497; EC 7.3.2.5, 7.3.2.6]
* ADU37_CDS01620: Phosphoglycerate transport regulatory protein PgtC [K02012]
* ADU37_CDS01610: Ferric iron ABC transporter, permease protein [K02011]
* ADU37_CDS01590: ABC transporter ATP-binding protein YydI [K02010; EC 7.2.2.7]
* ADU37_CDS02930: Thiamin ABC transporter, substrate-binding component [K02064]
* ADU37_CDS02910: Thiamin ABC transporter, transmembrane component [K02063]
* ADU37_CDS02920: Thiamin ABC transporter, ATPase component [K02062; EC 7.6.2.15]
* ADU37_CDS20120: L-proline glycine betaine binding ABC transporter protein ProX / Osmotic adaptation [K05845]
* ADU37_CDS20160: L-proline glycine betaine binding ABC transporter protein ProX / Osmotic adaptation [K05845]
* ADU37_CDS20130: L-proline glycine betaine ABC transport system permease protein ProW [K05846]
* ADU37_CDS20140: L-proline glycine betaine ABC transport system permease protein ProW [K05846]
* ADU37_CDS20150: L-proline glycine betaine ABC transport system permease protein ProV [K05847; EC 7.6.2.9]
* ADU37_CDS02870: Maltose/maltodextrin transport ATP-binding protein MalK [K10112; EC 7.5.2.-]
* ADU37_CDS18930: MalK (Trehalose/maltose import ATP-binding protein) [K10112; EC 7.5.2.-]
* ADU37_CDS18970: maltotriose binding protein [K15770]
* ADU37_CDS18960: Maltose/maltodextrin ABC transporter, permease protein MalF [K15771]
* ADU37_CDS18950: Maltose/maltodextrin ABC transporter, permease protein MalG [K15772]
* ADU37_CDS01090: Nucleoside ABC transporter, periplasmic nucleoside-binding protein [K07335]
* ADU37_CDS01070: Nucleoside ABC transporter, permease protein 1 [K23535]
* ADU37_CDS01060: Ribose ABC transport system, permease protein RbsC [K23536]
* ADU37_CDS01080: Ribose ABC transport system, ATP-binding protein RbsA [K23537]
* ADU37_CDS05670: Additional substrate-specific component NikN of nickel ECF transporter [K02009]
* ADU37_CDS05680: Substrate-specific component NikM of nickel ECF transporter [K02007]
* ADU37_CDS05660: Transmembrane component NikQ of energizing module of nickel ECF transporter [K02008]
* ADU37_CDS05650: ATPase component NikO of energizing module of nickel ECF transporter [K02006]
* ADU37_CDS11470: Substrate-specific component BioY of biotin ECF transporter [K03523]
* ADU37_CDS11500: Transmembrane component BioN of energizing module of biotin ECF transporter [K16785]
* ADU37_CDS16450: ABC-type transport system, ATPase component [K16786; EC 7.-.-.-]
* ADU37_CDS11490: ATPase component of general energizing module of ECF transporter [K16787; EC 7.-.-.-]
* ADU37_CDS05430: D-alanyl-D-alanine carboxypeptidase [K16905]
* ADU37_CDS05420: putative ANTIBIOTIC-TRANSPORT INTEGRAL MEMBRANE LEUCINE AND VALINE RICH PROTEIN ABC TRANSPORTER [K16906]
* ADU37_CDS05410: ABC transporter, ATP-binding protein [K16907; EC 7.6.2.-]
